AMP biosynthesis via salvage pathway in Caulifigura coniformis

Class: Purine metabolism. Proteins placed by automatic annotation (unreviewed entries).

Sub-pathway: AMP from ADP
Step 1 of 1: adenylate kinase (EC 2.7.4.3). Genes: adk (Pan44_45720, A0A517SK70)
  AMP + ATP = 2 ADP [RHEA:12973]

Sub-pathway: AMP from adenine
Step 1 of 1: adenine phosphoribosyltransferase (EC 2.4.2.7). Genes: apt (Pan44_43660, A0A517SJK8)
  AMP + diphosphate = 5-phospho-alpha-D-ribose 1-diphosphate + adenine [RHEA:16609]
